EMBL GEMs Streptomyces cinnamoneus ATCC 12686: Fatty Acid Degradation
Organism: Streptomyces cinnamoneus ATCC 12686
3 reactions and 7 genes.
The model file names no subsystems; reactions are grouped by the subsystem or pathway that their identifiers have in BiGG, VMH, KEGG or MetaCyc, so a group may be only a fragment of its pathway.

reaction | equation | compartment | EC | gene rule | PMID
ACOAD1: Acyl-CoA dehydrogenase (butanoyl-CoA) | Crotonoyl-CoA + H+ + Nicotinamide adenine dinucleotide - reduced -> Butanoyl-CoA + Nicotinamide adenine dinucleotide | cytosol | 1.3.99.2 | WP_071962832.1 or WP_071965214.1 or WP_071965349.1 | -
ACOAD2: Acyl-CoA dehydrogenase (hexanoyl-CoA) | H+ + Trans-Hex-2-enoyl-CoA + Nicotinamide adenine dinucleotide - reduced -> Hexanoyl-CoA (n-C6:0CoA) + Nicotinamide adenine dinucleotide | cytosol | 1.3.1.44 | WP_071962832.1 or WP_071965349.1 | -
FACOAL140: Fatty acid  CoA ligase  tetradecanoate | ATP + Coenzyme A + Tetradecanoate (n-C14:0) -> AMP + Diphosphate + Tetradecanoyl-CoA (n-C14:0CoA) | cytosol | - | WP_071962464.1 or WP_071966320.1 or WP_071966877.1 or WP_079273566.1 | -